Cyanoamino acid metabolism in Lachnoclostridium sp. SNUG30386 / [Clostridium] sp. CAG:43 (metagenomic species pangenome msp_0346)
Subsystem of Gut microbiome atlas model msp_0346, a genome-scale metabolic model of Lachnoclostridium sp. SNUG30386 / [Clostridium] sp. CAG:43 (metagenomic species pangenome msp_0346). It holds 5 reactions.
The model file names no subsystems; reactions are grouped by the subsystem or pathway that their identifiers have in BiGG, VMH, KEGG or MetaCyc, so a group may be only a fragment of its pathway.

reaction | equation | compartment | EC | gene rule | PMID
rxn01377: gamma-Amino-gamma-cyanobutanoate aminohydrolase | NH3 + L-Glutamate → 2 H2O + H+ + 4-Amino-4-cyanobutanoic acid | cytosol | 3.5.5.1 | - | -
rxn02139: amygdalin beta-glucosidase | H2O + (R)-Amygdalin → D-Glucose + (R)-Prunasin | cytosol | 3.2.1.117 | - | -
rxn01860: (R)-Prunasin beta-D-glucohydrolase | H2O + (R)-Prunasin → D-Glucose + Mandelonitrile | cytosol | 3.2.1.118 | - | -
rxn02525: alpha-Aminopropiononitrile aminohydrolase | NH3 + Alanine → 2 H2O + H+ + alpha-Aminopropiononitrile | cytosol | 3.5.5.1 | - | -
rxn09519: nitrilase | NH3 + L-Alanine → 2 H2O + H+ + alpha-Aminopropiononitrile | cytosol | 3.5.5.1 | - | -